Lipid IV(A) biosynthesis in Bacteroides fragilis NCTC 9343

Class: Glycolipid biosynthesis. Proteins placed by automatic annotation (unreviewed entries).

Sub-pathway: lipid IV(A) from (3R)-3-hydroxytetradecanoyl-[acyl-carrier-protein] and UDP-N-acetyl-alpha-D-glucosamine
Step 2 of 6: UDP-3-O-acyl-N-acetylglucosamine deacetylase (EC 3.5.1.108); 3-hydroxyacyl-[acyl-carrier-protein] dehydratase (EC 4.2.1.59). Genes: lpxC (BF9343_0790, Q5LH15)
  a UDP-3-O-[(3R)-3-hydroxyacyl]-N-acetyl-alpha-D-glucosamine + H2O = a UDP-3-O-[(3R)-3-hydroxyacyl]-alpha-D-glucosamine + acetate [RHEA:67816]
  a (3R)-hydroxyacyl-[ACP] = a (2E)-enoyl-[ACP] + H2O [RHEA:13097]
